Propanoate metabolism in Leptotrichia sp. oral taxon 212
Subsystem of KBase model GCF_001274535.1, a genome-scale metabolic model of Leptotrichia sp. oral taxon 212. It holds 3 reactions and 4 genes.
The model file names no subsystems; reactions are grouped by the subsystem or pathway that their identifiers have in BiGG, VMH, KEGG or MetaCyc, so a group may be only a fragment of its pathway.

reaction | equation | compartment | EC | gene rule | PMID
propanoyl-CoA:formate C-propanoyltransferase | CoA + 2-Oxobutyrate <-> Formate + Propionyl-CoA | cytosol | 2.3.1.-, 2.3.1.54 | AMK43_RS08345 and AMK43_RS01085 | -
propanoyl-CoA:phosphate propanoyltransferase | Phosphate + Propionyl-CoA <-> CoA + Propionyl phosphate | cytosol | 2.3.1.-, 2.3.1.222, 2.3.1.8 | AMK43_RS10060 | -
ATP:propanoate phosphotransferase | ATP + Propionate <-> ADP + Propionyl phosphate | cytosol | 2.7.2.1, 2.7.2.15 | AMK43_RS10055 | -